Ergothioneine biosynthesis in Actinophytocola algeriensis

Class: Amino-acid biosynthesis. Proteins placed by automatic annotation (unreviewed entries).

Member: glutamate--cysteine ligase (EC 6.3.2.2). Genes: egtA (FHR82_007859, A0A7W7QDL8), egtA (FHR82_008693, A0A7W7QF09)
  L-cysteine + L-glutamate + ATP = gamma-L-glutamyl-L-cysteine + ADP + phosphate + H(+) [RHEA:13285]
Member: L-histidine N(alpha)-methyltransferase (EC 2.1.1.44). Genes: egtD (FHR82_008690, A0A7W7VJJ6)
  L-histidine + 3 S-adenosyl-L-methionine = hercynine + 3 S-adenosyl-L-homocysteine + 3 H(+) [RHEA:38471]
Member: gamma-glutamyl hercynylcysteine S-oxide synthase (EC 1.14.99.50). Genes: egtB (FHR82_008692, A0A7W7VJD0)
  gamma-L-glutamyl-L-cysteine + hercynine + O2 = gamma-L-glutamyl-hercynylcysteine S-oxide + H2O [RHEA:42672]
Member: gamma-glutamyl hercynylcysteine S-oxide hydrolase (EC 3.5.1.118). Genes: egtC (FHR82_008691, A0A7W7VJT6)
  gamma-L-glutamyl-hercynylcysteine S-oxide + H2O = S-(hercyn-2-yl)-L-cysteine S-oxide + L-glutamate [RHEA:42684]
Member: hercynylcysteine S-oxide lyase (EC 4.4.1.36). Genes: egtE (FHR82_006539, A0A7W7QAW6)
  S-(hercyn-2-yl)-L-cysteine S-oxide + AH2 + H(+) = ergothioneine + pyruvate + A + NH4(+) [RHEA:42688]
